Pathway: Xylene degradation - Actinomadura citrea
KEGG pathway acir00622
Organism: Actinomadura citrea (Prokaryotes > Bacteria > Actinomycetota > Actinomadura)
Genes are placed on KEGG's reference pathway by orthology. The organism may not use every step.
Class: Metabolism > Xenobiotics biodegradation and metabolism

Xylene degradation, xylene => methylbenzoate (module M00537, partly present)
1. p-Xylene => 4-Methylbenzyl alcohol. Reaction R05288. No gene is listed for this step.
2. 4-Methylbenzyl alcohol => p-Tolualdehyde. 4-Methylbenzyl alcohol + NAD+ <=> p-Tolualdehyde + NADH + H+ (R05282, EC 1.1.1.90). Catalysed by aryl-alcohol dehydrogenase: OG979_19995.
3. p-Tolualdehyde => Toluate. p-Tolualdehyde + NADP+ + H2O <=> Toluate + NADPH + H+ (R05289, EC 1.2.1.28). Catalysed by benzaldehyde dehydrogenase (NAD): OG979_38175.
4. New starting compound: o-Xylene => 2-Methylbenzyl alcohol. Reaction R05442. No gene is listed for this step.
5. 2-Methylbenzyl alcohol => 2-Methylbenzaldehyde. 2-Methylbenzyl alcohol + NAD+ <=> 2-Methylbenzaldehyde + NADH + H+ (R05348, EC 1.1.1.90). Catalysed by aryl-alcohol dehydrogenase: OG979_19995.
6. 2-Methylbenzaldehyde => o-Toluate. 2-Methylbenzaldehyde + NADP+ + H2O <=> o-Toluate + NADPH + H+ (R05663, EC 1.2.1.28). Catalysed by benzaldehyde dehydrogenase (NAD): OG979_38175.
7. New starting compound: m-Xylene => 3-Methylbenzyl alcohol. Reaction R05443. No gene is listed for this step.
8. 3-Methylbenzyl alcohol => 3-Methylbenzaldehyde. 3-Methylbenzyl alcohol + NAD+ <=> 3-Methylbenzaldehyde + NADH + H+ (R05347, EC 1.1.1.90). Catalysed by aryl-alcohol dehydrogenase: OG979_19995.
9. 3-Methylbenzaldehyde => m-Methylbenzoate. 3-Methylbenzaldehyde + NADP+ + H2O <=> m-Methylbenzoate + NADPH + H+ (R05664, EC 1.2.1.28). Catalysed by benzaldehyde dehydrogenase (NAD): OG979_38175.

Further reactions
- 2-Hydroxy-2,4-pentadienoate => 4-Hydroxy-2-oxopentanoate. 2-Hydroxy-2,4-pentadienoate + H2O <=> 4-Hydroxy-2-oxopentanoate (R02601, EC 4.2.1.80). Catalysed by 2-keto-4-pentenoate hydratase: OG979_36525.
- 4-Hydroxy-2-oxopentanoate => Pyruvate + Acetaldehyde. Acetaldehyde + Pyruvate <=> 4-Hydroxy-2-oxopentanoate (R00750, EC 4.1.3.39). Catalysed by 4-hydroxy 2-oxovalerate aldolase: dmpG (OG979_36515).
- Acetaldehyde <=> Acetyl-CoA. Acetaldehyde + CoA + NAD+ <=> Acetyl-CoA + NADH + H+ (R00228, EC 1.2.1.10). Catalysed by acetaldehyde dehydrogenase: OG979_36520.
- 2-Hydroxy-5-methyl-cis,cis-muconic semialdehyde => 2-Hydroxy-5-methyl-cis,cis-muconate. 2-Hydroxy-5-methyl-cis,cis-muconic semialdehyde + NAD+ + H2O <=> 2-Hydroxy-5-methyl-cis,cis-muconate + NADH + H+ (R05353, EC 1.2.1.85). Catalysed by aminomuconate-semialdehyde/2-hydroxymuconate-6-semialdehyde dehydrogenase: OG979_20835, OG979_41965.
- 2-Hydroxy-5-methyl-cis,cis-muconate <=> 2-Oxo-5-methyl-cis-muconate (R05389, EC 5.3.2.6). Catalysed by 4-oxalocrotonate tautomerase: OG979_20830.
- 2-Oxo-5-methyl-cis-muconate => 2-Hydroxy-cis-hex-2,4-dienoate. 2-Oxo-5-methyl-cis-muconate <=> 2-Hydroxy-cis-hex-2,4-dienoate + CO2 (R05374, EC 4.1.1.77). Catalysed by 2-oxo-3-hexenedioate decarboxylase: OG979_20775, OG979_41955.
